# Glycolysis / Gluconeogenesis - Paenibacillus xylanexedens
KEGG pathway pxl00010
Organism: Paenibacillus xylanexedens (Prokaryotes > Bacteria > Bacilli > Paenibacillus)
Derived from the reference map by orthology, which does not show that the pathway is active here.
Class: Metabolism > Carbohydrate metabolism

Glycolysis (Embden-Meyerhof pathway), glucose => pyruvate (module M00001, complete in this genome):
1) alpha-D-Glucose => alpha-D-Glucose 6-phosphate. ATP + alpha-D-Glucose <=> ADP + alpha-D-Glucose 6-phosphate (R01786, EC 2.7.1.2). Catalysed by glucokinase: BS614_03885.
2) alpha-D-Glucose 6-phosphate <=> D-Fructose 6-phosphate (R13199, EC 5.3.1.9). Catalysed by glucose-6-phosphate isomerase: BS614_11080.
3) D-Fructose 6-phosphate => D-Fructose 1,6-bisphosphate. ATP + D-Fructose 6-phosphate <=> ADP + D-Fructose 1,6-bisphosphate (R00756, EC 2.7.1.11). Catalysed by 6-phosphofructokinase 1: BS614_14080.
4) D-Fructose 1,6-bisphosphate <=> Glycerone phosphate + D-Glyceraldehyde 3-phosphate (R01068, EC 4.1.2.13). Catalysed by fructose-bisphosphate aldolase, class II: BS614_03635, BS614_05955.
5) Glycerone phosphate <=> D-Glyceraldehyde 3-phosphate. D-Glyceraldehyde 3-phosphate <=> Glycerone phosphate (R01015, EC 5.3.1.1). Catalysed by triosephosphate isomerase (TIM): BS614_03945.
6) D-Glyceraldehyde 3-phosphate <=> 3-Phospho-D-glyceroyl phosphate. D-Glyceraldehyde 3-phosphate + Orthophosphate + NAD+ <=> 3-Phospho-D-glyceroyl phosphate + NADH + H+ (R01061, EC 1.2.1.12). Catalysed by glyceraldehyde 3-phosphate dehydrogenase (phosphorylating): BS614_03935.
7) 3-Phospho-D-glyceroyl phosphate <=> 3-Phospho-D-glycerate. ATP + 3-Phospho-D-glycerate <=> ADP + 3-Phospho-D-glyceroyl phosphate (R01512, EC 2.7.2.3). Catalysed by phosphoglycerate kinase: BS614_03940.
8) 3-Phospho-D-glycerate <=> 2-Phospho-D-glycerate. 2-Phospho-D-glycerate <=> 3-Phospho-D-glycerate (R01518, EC 5.4.2.11, 5.4.2.12). Catalysed by 2,3-bisphosphoglycerate-dependent phosphoglycerate mutase: BS614_11565, BS614_12535, BS614_16405, gpmA (BS614_29520); 2,3-bisphosphoglycerate-independent phosphoglycerate mutase: BS614_03950; 2,3-bisphosphoglycerate-dependent phosphoglycerate mutase: BS614_05895.
9) 2-Phospho-D-glycerate <=> Phosphoenolpyruvate. 2-Phospho-D-glycerate <=> Phosphoenolpyruvate + H2O (R00658, EC 4.2.1.11). Catalysed by enolase 1/2/3: BS614_03955.
10) Phosphoenolpyruvate => Pyruvate. ATP + Pyruvate <=> ADP + Phosphoenolpyruvate (R00200, EC 2.7.1.40). Catalysed by pyruvate kinase: BS614_05010, BS614_13505.

Pyruvate oxidation, pyruvate => acetyl-CoA (module M00307, complete in this genome):
1) Pyruvate + Thiamin diphosphate => 2-(alpha-Hydroxyethyl)thiamine diphosphate. Pyruvate + Thiamin diphosphate <=> 2-(alpha-Hydroxyethyl)thiamine diphosphate + CO2 (R00014, EC 1.2.4.1). Catalysed by pyruvate dehydrogenase E1 component subunit alpha: BS614_21190; pyruvate dehydrogenase E1 component subunit beta: BS614_21185.
2) 2-(alpha-Hydroxyethyl)thiamine diphosphate + Enzyme N6-(lipoyl)lysine <=> [Dihydrolipoyllysine-residue acetyltransferase] S-acetyldihydrolipoyllysine + Thiamin diphosphate (R03270, EC 1.2.4.1). Catalysed by pyruvate dehydrogenase E1 component subunit alpha: BS614_21190; pyruvate dehydrogenase E1 component subunit beta: BS614_21185.
3) [Dihydrolipoyllysine-residue acetyltransferase] S-acetyldihydrolipoyllysine <=> Acetyl-CoA + Enzyme N6-(dihydrolipoyl)lysine. Acetyl-CoA + Enzyme N6-(dihydrolipoyl)lysine <=> CoA + [Dihydrolipoyllysine-residue acetyltransferase] S-acetyldihydrolipoyllysine (R02569, EC 2.3.1.12). Catalysed by pyruvate dehydrogenase E2 component (dihydrolipoyllysine-residue acetyltransferase): BS614_21180.
* Alternative to steps 1-3: Pyruvate => Acetyl-CoA. Pyruvate + CoA + NAD+ <=> Acetyl-CoA + CO2 + NADH + H+ (R00209, EC 1.2.1.104). Catalysed by pyruvate dehydrogenase E1 component subunit alpha: BS614_21190; pyruvate dehydrogenase E1 component subunit beta: BS614_21185; dihydrolipoyl dehydrogenase: BS614_07805, BS614_21175, BS614_22950; pyruvate dehydrogenase E2 component (dihydrolipoyllysine-residue acetyltransferase): BS614_21180.
4) Enzyme N6-(dihydrolipoyl)lysine <=> Enzyme N6-(lipoyl)lysine. Enzyme N6-(dihydrolipoyl)lysine + NAD+ <=> Enzyme N6-(lipoyl)lysine + NADH + H+ (R07618, EC 1.8.1.4). Catalysed by dihydrolipoyl dehydrogenase: BS614_07805, BS614_21175, BS614_22950.

Further reactions:
* D-Fructose 1,6-bisphosphate => D-Fructose 6-phosphate. D-Fructose 1,6-bisphosphate + H2O <=> D-Fructose 6-phosphate + Orthophosphate (R00762, EC 3.1.3.11). Catalysed by fructose-1,6-bisphosphatase II: BS614_20685; fructose-1,6-bisphosphatase III: BS614_19960.
* alpha-D-Glucose <=> beta-D-Glucose (R01602, EC 5.1.3.3). Catalysed by aldose 1-epimerase: BS614_20815, BS614_28555.
* beta-D-Glucose => beta-D-Glucose 6-phosphate. ATP + beta-D-Glucose <=> ADP + beta-D-Glucose 6-phosphate (R01600, EC 2.7.1.2). Catalysed by glucokinase: BS614_03885.
* alpha-D-Glucose 6-phosphate <=> beta-D-Glucose 6-phosphate (R02739, EC 5.3.1.9). Catalysed by glucose-6-phosphate isomerase: BS614_11080.
* alpha-D-Glucose 6-phosphate <=> beta-D-Fructose 6-phosphate (R02740, EC 5.3.1.9). Catalysed by glucose-6-phosphate isomerase: BS614_11080.
* Pyruvate <=> Phosphoenolpyruvate. ATP + Pyruvate + Orthophosphate <=> AMP + Phosphoenolpyruvate + Diphosphate (R00206, EC 2.7.9.1). Catalysed by pyruvate, orthophosphate dikinase: BS614_16515.
* Acetate => Acetyl-CoA. ATP + Acetate + CoA <=> AMP + Diphosphate + Acetyl-CoA (R00235, EC 6.2.1.1). Catalysed by acetyl-CoA synthetase: BS614_17085, BS614_23840.
* Acetaldehyde <=> Acetate. Acetaldehyde + NAD+ + H2O <=> Acetate + NADH + H+ (R00710, EC 1.2.1.3). Catalysed by aldehyde dehydrogenase (NAD+): BS614_15550, BS614_20450, BS614_21400.
* (S)-Lactate <=> Pyruvate. (S)-Lactate + NAD+ <=> Pyruvate + NADH + H+ (R00703, EC 1.1.1.27). Catalysed by L-lactate dehydrogenase: BS614_06050, BS614_20945.
* Ethanol <=> Acetaldehyde. Ethanol + NADP+ <=> Acetaldehyde + NADPH + H+ (R00746, EC 1.1.1.2). Catalysed by alcohol dehydrogenase (NADP+): BS614_18305.
* Ethanol <=> Acetaldehyde. Ethanol + NAD+ <=> Acetaldehyde + NADH + H+ (R00754, EC 1.1.1.1). Catalysed by S-(hydroxymethyl)glutathione dehydrogenase / alcohol dehydrogenase: BS614_13780; acetaldehyde dehydrogenase / alcohol dehydrogenase: BS614_23275.
* D-Glucose 1-phosphate <=> alpha-D-Glucose 6-phosphate (R00959, EC 5.4.2.2). Catalysed by phosphoglucomutase: BS614_00140.
* D-Glucose => alpha-D-Glucose 6-phosphate. Protein N(pi)-phospho-L-histidine + D-Glucose <=> Protein histidine + alpha-D-Glucose 6-phosphate (R02738, EC 2.7.1.199). Catalysed by glucose PTS system EIICBA or EIICB component: BS614_23880, BS614_26800.
* Salicin 6-phosphate => beta-D-Glucose 6-phosphate. Salicin 6-phosphate + H2O <=> Salicyl alcohol + beta-D-Glucose 6-phosphate (R05134, EC 3.2.1.86). Catalysed by 6-phospho-beta-glucosidase: BS614_04750, BS614_08195, BS614_17330, BS614_17590, BS614_19705, BS614_21710, BS614_21770, BS614_22225, BS614_25795, BS614_25800, BS614_26580.
* Arbutin 6-phosphate => beta-D-Glucose 6-phosphate. Arbutin 6-phosphate + H2O <=> Hydroquinone + beta-D-Glucose 6-phosphate (R05133, EC 3.2.1.86). Catalysed by 6-phospho-beta-glucosidase: BS614_04750, BS614_08195, BS614_17330, BS614_17590, BS614_19705, BS614_21710, BS614_21770, BS614_22225, BS614_25795, BS614_25800, BS614_26580.

Modules complete in this genome:
* Glycolysis, core module involving three-carbon compounds (M00002)
* Glycolysis (Embden-Meyerhof pathway), glucose => pyruvate (M00001)
* Pyruvate oxidation, pyruvate => acetyl-CoA (M00307)
